Lipid metabolism > lipid trafficking > endoplasmic reticulum-plastid lipid transfer > TGD lipid importer complex > permease component TGD1
Secale cereale, MapMan bin assignment (PLAZA 5.0)

Identifier: 5.8.2.2.1
Parent bin: Lipid metabolism > lipid trafficking > endoplasmic reticulum-plastid lipid transfer > TGD lipid importer complex

Genes assigned to this bin (1):
- GWHGASIY010366
